Histidine biosynthesis in Malacoplasma penetrans HF-2

Genome GCF_000011225.1 (Mycoplasmota); 1 of 11 orthologous groups present.

- PrsA, Phosphoribosylpyrophosphate synthetase (COG0462; EC 2.7.6.1): MYPE_RS04855 (WP_011077761.1, 332 aa)
  D-ribose 5-phosphate + ATP = 5-phospho-alpha-D-ribose 1-diphosphate + AMP + H(+)
Not found in this genome: HisG (COG0040), HisI2 (COG0140), HisI1 (COG0139), HisA (COG0106), HisF (COG0107), HisH (COG0118), HisB2 (COG0131), HisB1/GmhB (COG0241), HIS2 (COG1387), HisD (COG0141)
